A KEGG organism pathway
Organism: Christiangramia sp. OXR-203 (Prokaryotes > Bacteria > Bacteroidota > Christiangramia)
Genes are placed on KEGG's reference pathway by orthology. The organism may not use every step.
Only part of this genome's gene assignments is listed here.

Genes
- secG (T8I65_14835): preprotein translocase subunit SecG [K03075]
- ftsY (T8I65_04810): fused signal recognition particle receptor [K03110]

Name of this pathway: Quorum sensing - Christiangramia sp. OXR-203
KEGG pathway chrn02024
Class: Cellular Processes > Cellular community - prokaryotes

Quorum sensing (QS) is a regulatory system that allows bacteria to share information about cell density and adjust gene expression accordingly. All QS bacteria produce and release chemical signal molecules called autoinducers (AIs) that increase in concentration as a function of cell density. The most commonly studied AIs belong to one of the following three categories: acylated homoserine lactones, also referred to as AI-1, used by Gram-negative bacteria; peptide signals, used by Gram-positive bacteria; and AI-2, used by both Gram-negative and Gram-positive bacteria. QS can be divided into at least 4 steps: production of AIs by the bacterial cell; release of AIs, either actively or passively, into the surrounding environment; recognition of AIs by specific receptors; and leading to changes in gene regulation once they exceed a threshold concentration. The processes controlled by QS include virulence, competence, conjugation, antibiotic production, motility, sporulation, and biofilm formation.
